Pathway: Pentose and glucuronate interconversions - Halodesulfurarchaeum formicicum HTSR1
KEGG pathway halh00040
Organism: Halodesulfurarchaeum formicicum HTSR1 (Prokaryotes > Archaea > Methanobacteriota > Halodesulfurarchaeum)
Genes are placed on KEGG's reference pathway by orthology. The organism may not use every step.
Class: Metabolism > Carbohydrate metabolism

## Reactions
UDP-glucose <=> UDP-glucuronate. UDP-glucose + H2O + 2 NAD+ <=> UDP-glucuronate + 2 NADH + 2 H+ (R00286, EC 1.1.1.22). Catalysed by UDPglucose 6-dehydrogenase: ugd (HTSR_0878).
4-Deoxy-L-threo-hex-4-enopyranuronate <=> 5-Dehydro-4-deoxy-D-glucuronate (R13196, EC 4.2.99.25). Catalysed by unsaturated pyranuronate lyase: HTSR_1854.
